Pathway: Other glycan degradation - Colletotrichum lupini
KEGG pathway clup00511
Organism: Colletotrichum lupini (Eukaryotes > Fungi > Ascomycetes > Sordariomycetes)
Derived from the reference map by orthology, which does not show that the pathway is active here.
Only part of this genome's gene assignments is listed here.
Class: Metabolism > Glycan biosynthesis and metabolism

[Genes]
- CLUP02_00529: beta-galactosidase [K01190; EC 3.2.1.23]
- CLUP02_07149: glycosyl hydrolase family 2 [K01190; EC 3.2.1.23]
- CLUP02_11287: glycosyl hydrolase family 2 [K01190; EC 3.2.1.23]
- CLUP02_05548: glycosyl hydrolase family 38 [K01191; EC 3.2.1.24]
- CLUP02_09908: glycosyl hydrolase family 38 domain-containing protein [K01191; EC 3.2.1.24]
- CLUP02_13136: glycosyl hydrolase family 2 [K01192; EC 3.2.1.25]
- CLUP02_18194: glycosyl hydrolase family 2 [K01192; EC 3.2.1.25]
- CLUP02_05020: alpha-L-fucosidase [K01206; EC 3.2.1.51]
- CLUP02_15356: asparaginase [K01444; EC 3.5.1.26]
- CLUP02_05330: glycosyl hydrolase family 20 [K12373; EC 3.2.1.52]
- CLUP02_09733: glycosyl hydrolase family 20 [K12373; EC 3.2.1.52]
- CLUP02_15717: glycosyl hydrolase family 20 [K12373; EC 3.2.1.52]
- CLUP02_17714: uncharacterized protein [K15923; EC 3.2.1.51]
